Organism: Amborella trichopoda
Source: MapMan bin assignment (PLAZA 5.0)

Genes assigned to this bin (1):
- ATR0757G076

MapMan bin: Redox homeostasis > enzymatic reactive oxygen scavenging > superoxide dismutase activities > copper chaperone (CCS)
Identifier: 10.2.1.4
Parent bin: Redox homeostasis > enzymatic reactive oxygen scavenging > superoxide dismutase activities
